One subsystem of EMBL GEMs Alicyclobacillus mali NBRC 102425, a genome-scale metabolic model of Alicyclobacillus mali NBRC 102425: 5 reactions and 4 genes.
The model file names no subsystems; reactions are grouped by the subsystem or pathway that their identifiers have in BiGG, VMH, KEGG or MetaCyc, so a group may be only a fragment of its pathway.

1. Catechol 2 3 dioxygenase, EC 1.13.11.2
   O2 + Catechol → 2-Hydroxymuconate semialdehyde  (cytosol)
   Genes: WP_067851304.1

2. 2 Hydroxymuconate semialdehyde, EC 1.2.1.85
   H2O + NAD+ + 2-Hydroxymuconate semialdehyde → 3 H+ + NADH + 2-Hydroxymuconate  (cytosol)
   Genes: WP_067851332.1

3. 4 oxalocrotonate tautomerase, EC 5.3.2.6
   2-Hydroxymuconate ⇌ 4-oxalocrotonate  (cytosol)
   Genes: WP_014464316.1

4. 4 oxalocrotonate decarboxylase
   H+ + 4-oxalocrotonate → CO2 + 2-Oxopent-4-enoate  (cytosol)

5. 2 hydroxymuconic semi aldehyde, EC 3.7.1.9
   H2O + 2-Hydroxymuconate semialdehyde → Formate + 2 H+ + 2-Oxopent-4-enoate  (cytosol)
   Genes: WP_067847320.1

Genes: WP_014464316.1, WP_067851304.1, WP_067851332.1, WP_067847320.1

Subsystem: Aromatic Compounds Degradation, Toluene Pathway